Organism: Hafnia paralvei. Proteins placed by automatic annotation (unreviewed entries).

Sub-pathway: phosphatidylglycerol from CDP-diacylglycerol
Step 1 of 2: CDP-diacylglycerol--glycerol-3-phosphate 1-phosphatidyltransferase (EC 2.7.8.5). Genes: pgsA (CJD50_03835, A0A2A2MIF3)
  a CDP-1,2-diacyl-sn-glycerol + sn-glycerol 3-phosphate = a 1,2-diacyl-sn-glycero-3-phospho-(1'-sn-glycero-3'-phosphate) + CMP + H(+) [RHEA:12593]
Step 2 of 2: phosphatidylglycerophosphatase (EC 3.1.3.27). Genes: CJD50_20480 (A0A2A2M7A5)
  a 1,2-diacyl-sn-glycero-3-phospho-(1'-sn-glycero-3'-phosphate) + H2O = a 1,2-diacyl-sn-glycero-3-phospho-(1'-sn-glycerol) + phosphate [RHEA:33751]

Pathway: phosphatidylglycerol biosynthesis (phospholipid metabolism) in Hafnia paralvei.
